# Starch and sucrose metabolism - Terribacillus sp. DMT04
KEGG pathway taid00500
Organism: Terribacillus sp. DMT04 (Prokaryotes > Bacteria > Bacilli > Terribacillus)
The steps and any description are KEGG's general ones. This genome's genes are matched to them by orthology.
Class: Metabolism > Carbohydrate metabolism

Reactions
  D-Glucose 1-phosphate => UDP-glucose. UTP + D-Glucose 1-phosphate <=> Diphosphate + UDP-glucose (R00289, EC 2.7.7.9). Catalysed by UTP--glucose-1-phosphate uridylyltransferase: galU (KS242_13900).
  D-Glucose 1-phosphate <=> D-Glucose 6-phosphate (R08639, EC 5.4.2.2). Catalysed by phosphoglucomutase: KS242_14600.
  D-Glucose => D-Glucose 6-phosphate. ATP + D-Glucose <=> ADP + D-Glucose 6-phosphate (R00299, EC 2.7.1.2). Catalysed by glucokinase: KS242_10275.
  D-Glucose 6-phosphate <=> D-Fructose 6-phosphate (R00771, EC 5.3.1.9). Catalysed by glucose-6-phosphate isomerase: KS242_12235.
  alpha,alpha'-Trehalose 6-phosphate => D-Glucose + D-Glucose 6-phosphate. H2O + alpha,alpha'-Trehalose 6-phosphate <=> D-Glucose + D-Glucose 6-phosphate (R00837, EC 3.2.1.93). Catalysed by trehalose-6-phosphate hydrolase: treC (KS242_02370).
  alpha,alpha-Trehalose => alpha,alpha'-Trehalose 6-phosphate. alpha,alpha-Trehalose + Protein N(pi)-phospho-L-histidine <=> alpha,alpha'-Trehalose 6-phosphate + Protein histidine (R02780, EC 2.7.1.201). Catalysed by sugar PTS system EIIA component: KS242_13130; trehalose PTS system EIIBC or EIIBCA component: treP (KS242_02365).
  Cellobiose => D-Glucose. Cellobiose + H2O <=> 2 D-Glucose (R00306, EC 3.2.1.21). Catalysed by beta-glucosidase: KS242_09025, KS242_13580.
  Cellobiose => 6-Phospho-beta-D-glucosyl-(1,4)-D-glucose. Protein N(pi)-phospho-L-histidine + Cellobiose <=> Protein histidine + 6-Phospho-beta-D-glucosyl-(1,4)-D-glucose (R11172, EC 2.7.1.205). Catalysed by cellobiose PTS system EIIA component: KS242_13620; cellobiose PTS system EIIB component: KS242_13630; cellobiose PTS system EIIC component: celB (KS242_05195), celB (KS242_13625).
  6-Phospho-beta-D-glucosyl-(1,4)-D-glucose => D-Glucose 6-phosphate + D-Glucose. 6-Phospho-beta-D-glucosyl-(1,4)-D-glucose + H2O <=> D-Glucose + D-Glucose 6-phosphate (R00839, EC 3.2.1.86). Catalysed by 6-phospho-beta-glucosidase: KS242_17115; 6-phospho-beta-glucosidase: bglA (KS242_04200), ascB (KS242_13765), KS242_15705.
  Cellodextrin => Cellobiose + D-Glucose. Cellodextrin + (n-2) H2O <=> (n-2) D-Glucose + Cellobiose (R02887, EC 3.2.1.21). Catalysed by beta-glucosidase: KS242_09025, KS242_13580.
  Maltose => Maltose 6'-phosphate. Protein N(pi)-phospho-L-histidine + Maltose <=> Protein histidine + Maltose 6'-phosphate (R04111, EC 2.7.1.208). Catalysed by sugar PTS system EIIA component: KS242_13130.
  Dextrin => D-Glucose. Dextrin + H2O <=> D-Glucose + Dextrin (R01791, EC 3.2.1.10). Catalysed by oligo-1,6-glucosidase: KS242_16550.
  Sucrose => D-Glucose + D-Fructose. Sucrose + H2O <=> D-Fructose + D-Glucose (R00801, EC 3.2.1.10). Catalysed by oligo-1,6-glucosidase: KS242_16550.
  D-Fructose => D-Fructose 6-phosphate. ATP + D-Fructose <=> ADP + D-Fructose 6-phosphate (R00760, EC 2.7.1.4). Catalysed by fructokinase: KS242_13975.
  Sucrose => Sucrose 6-phosphate. Sucrose + Protein N(pi)-phospho-L-histidine <=> Sucrose 6-phosphate + Protein histidine (R00811, EC 2.7.1.211). Catalysed by sucrose PTS system EIIBCA or EIIBC component: KS242_13380.
  Isomaltose => D-Glucose. Isomaltose + H2O <=> alpha-D-Glucose + D-Glucose (R01718, EC 3.2.1.10). Catalysed by oligo-1,6-glucosidase: KS242_16550.
  beta-D-Glucoside => D-Glucose. beta-D-Glucoside + H2O <=> D-Glucose + ROH (R03527, EC 3.2.1.21). Catalysed by beta-glucosidase: KS242_09025, KS242_13580.
